A KEGG organism pathway
Organism: Mycoplasmopsis anatis (Prokaryotes > Bacteria > Mycoplasmatota > Mycoplasmopsis)
Projected from a reference pathway through KEGG orthologs, so not all of it need apply to this organism.
Only part of this genome's gene assignments is listed here.

[Genes]
atpF (DP067_00780): F-type H+-transporting ATPase subunit b [K02109]
atpE (DP067_00775): F-type H+-transporting ATPase subunit c [K02110]
atpH (DP067_00785): F-type H+-transporting ATPase subunit delta [K02113]
atpC (DP067_00805): F-type H+-transporting ATPase subunit epsilon [K02114]

The pathway described above: Oxidative phosphorylation - Mycoplasmopsis anatis
KEGG pathway mani00190
Class: Metabolism > Energy metabolism

[Modules complete in this genome]
F-type ATPase, prokaryotes and chloroplasts (M00157)
